Organism: Geomonas terrae. Proteins placed by automatic annotation (unreviewed entries).

Sub-pathway: GDP-L-fucose from GDP-alpha-D-mannose
Step 2 of 2: GDP-L-fucose synthase (EC 1.1.1.271). Genes: fcl (E4633_19775, A0A4S1C9T6)
  GDP-beta-L-fucose + NADP(+) = GDP-4-dehydro-alpha-D-rhamnose + NADPH + H(+) [RHEA:18885]

Pathway: GDP-L-fucose biosynthesis via de novo pathway (nucleotide-sugar biosynthesis) in Geomonas terrae.
